A KEGG organism pathway
Organism: Staphylococcus nepalensis (Prokaryotes > Bacteria > Bacilli > Staphylococcus)
Genes are placed on KEGG's reference pathway by orthology. The organism may not use every step.

Reactions
* 1D-myo-Inositol 3-phosphate => myo-Inositol. 1D-myo-Inositol 3-phosphate + H2O <=> myo-Inositol + Orthophosphate (R01187, EC 3.1.3.25). Catalysed by myo-inositol-1(or 4)-monophosphatase: BJD96_03325, BJD96_09395.
* Inositol 1-phosphate => myo-Inositol. Inositol 1-phosphate + H2O <=> myo-Inositol + Orthophosphate (R01185, EC 3.1.3.25). Catalysed by myo-inositol-1(or 4)-monophosphatase: BJD96_03325, BJD96_09395.
* Glycerone phosphate => D-Glyceraldehyde 3-phosphate. D-Glyceraldehyde 3-phosphate <=> Glycerone phosphate (R01015, EC 5.3.1.1). Catalysed by triosephosphate isomerase (TIM): BJD96_10965.
* myo-Inositol 4-phosphate => myo-Inositol. myo-Inositol 4-phosphate + H2O <=> myo-Inositol + Orthophosphate (R01186, EC 3.1.3.25). Catalysed by myo-inositol-1(or 4)-monophosphatase: BJD96_03325, BJD96_09395.
* scyllo-Inositol <=> 2,4,6/3,5-Pentahydroxycyclohexanone. scyllo-Inositol + NADP+ <=> 2,4,6/3,5-Pentahydroxycyclohexanone + NADPH + H+ (R09954, EC 1.1.1.-). Catalysed by scyllo-inositol 2-dehydrogenase (NADP+): BJD96_01280.

The pathway described above: Inositol phosphate metabolism - Staphylococcus nepalensis
KEGG pathway snl00562
Class: Metabolism > Carbohydrate metabolism
